# Tyrosine metabolism - Planococcus daihaiensis
KEGG pathway pdai00350
Organism: Planococcus daihaiensis (Prokaryotes > Bacteria > Bacilli > Planococcus)
Genes are placed on KEGG's reference pathway by orthology. The organism may not use every step.
Only part of this genome's gene assignments is listed here.
Class: Metabolism > Amino acid metabolism

[Reactions]
- L-Tyrosine <=> 3-(4-Hydroxyphenyl)pyruvate. L-Tyrosine + 2-Oxoglutarate <=> 3-(4-Hydroxyphenyl)pyruvate + L-Glutamate (R00734, EC 2.6.1.9). Catalysed by histidinol-phosphate aminotransferase: hisC (DHX103_09115).
